A KEGG organism pathway
Organism: Brevundimonas fontaquae (Prokaryotes > Bacteria > Alphaproteobacteria > Brevundimonas)
Derived from the reference map by orthology, which does not show that the pathway is active here.
Only part of this genome's gene assignments is listed here.

[Interactions and regulation (reference wiring, genes placed by orthology)]
- Nitrogen is linked to ptsN (relation type not given).

[Genes]
- ptsN (JX001_15555): nitrogen PTS system EIIA component [K02806; EC 2.7.1.-]
- ptsP (JX001_00880): phosphotransferase system, enzyme I, PtsP [K08484; EC 2.7.3.9]

This pathway is Phosphotransferase system (PTS) - Brevundimonas fontaquae.
KEGG pathway bfq02060
Class: Environmental Information Processing > Membrane transport

The phosphoenolpyruvate (PEP)-dependent phosphotransferase system (PTS) is a major mechanism used by bacteria for uptake of carbohydrates, particularly hexoses, hexitols, and disaccharides, where the source of energy is from PEP. The PTS consists of two general components, enzyme I (EI) and histidine phosphocarrier protein (HPr), and of membrane-bound sugar specific permeases (enzymes II). Each enzyme II (EII) complex consists of one or two hydrophobic integral membrane domains (domains C and D) and two hydrophilic domains (domains A and B). EII complexes may exist as distinct proteins or as a single multidomain protein. The PTS catalyzes the uptake of carbohydrates and their conversion into their respective phosphoesters during transport. There are four successive phosphoryl transfers in the PTS. Initial autophosphorylation of EI, using PEP as a substrate, is followed by transfer of the phosphoryl group from EI to HPr. EIIA catalyzes the self-phosphoryl transfer from HPr after which the phosphoryl group is transferred to histidine or cysteine residues of EIIB. The sugar is transported through the membrane-bound EIIC and is phosphorylated by the appropriate sugar-specific EIIB.
